Isoquinoline alkaloid biosynthesis in Drosophila sechellia
Subsystem of Path2Models BMID000000140792, a genome-scale metabolic model of Drosophila sechellia. It holds 6 reactions and 5 genes.
The model assigns no subsystems; reactions are grouped by the KEGG pathway of their KEGG reaction, so a group may be only a fragment of its pathway. Arrows are two-way because the pipeline did not curate directions.

reaction | equation | compartment | EC | gene rule | PMID
MNXR32524_i: L-tyrosine:2-oxoglutarate aminotransferase | 2-oxoglutarate + L-tyrosine zwitterion <-> 3-(4-hydroxyphenyl)pyruvate + L-glutamate | intracellular | 2.6.1.1, 2.6.1.5, 2.6.1.57, 2.6.1.9 | Tat [Dsec_GM17670] or Dsec_GM21664 | -
MNXR14134_i: L-Tyrosine:oxygen oxidoreductase (deaminating) | H(+) + H2O + dioxygen + L-tyrosine zwitterion <-> H(+) + NH4(+) + 3-(4-hydroxyphenyl)pyruvate + hydrogen peroxide | intracellular | 1.4.3.2 | Tat [Dsec_GM17670] or Dsec_GM21664 | -
MNXR222_i: 4-(2-Aminoethyl)-1,2-benzenediol:oxygen oxidoreductase(deaminating)(flavin-containing) | H2O + dopamine + dioxygen <-> 3,4-dihydroxyphenylacetaldehyde + NH4(+) + hydrogen peroxide | intracellular | 1.4.3.21, 1.4.3.4, 1.4.3.6, 1.4.9.2 | shps [Dsec_GM26582] | -
MNXR5171_i: L-tyrosine carboxy-lyase (tyramine-forming) | H(+) + L-tyrosine zwitterion <-> CO(2) + tyramine | intracellular | 4.1.1.25, 4.1.1.28 | Ddc [Dsec_GM17029] | -
MNXR159_i: 3,4-Dihydroxy-L-phenylalanine carboxy-lyase | H(+) + L-dopa zwitterion <-> CO(2) + dopamine | intracellular | 4.1.1.25, 4.1.1.28 | Ddc [Dsec_GM17029] | -
MNXR55970_i: 1,2-Benzenediol:oxygen oxidoreductase | dioxygen + 2 L-tyrosine zwitterion <-> 2 L-dopa zwitterion | intracellular | 1.10.3.1, 1.14.18.1 | Dsec_GM13828 | -